Organism: Cellulomonas composti. Proteins placed by automatic annotation (unreviewed entries).

Other members. Genes: pafA (CCO02nite_01090, A0A511J634)

Pathway: protein pupylation (protein modification) in Cellulomonas composti.
